MapMan bin: RNA biosynthesis > RNA polymerase II-dependent transcription > transcription co-activation > SAGA complex > SPT recruitment module > component SPT3/TAF13
Species: Vanilla planifolia
Database: MapMan bin assignment (PLAZA 5.0)
Identifier: 15.3.4.3.3.5
Parent bin: RNA biosynthesis > RNA polymerase II-dependent transcription > transcription co-activation > SAGA complex > SPT recruitment module

Genes assigned to this bin (2):
- HPP92_025439
- HPP92_025545
